2763670.3 (emmamglass/ProbioticsAndWomensHealth): Lysine biosynthesis
Organism: Coprococcus hominis (ex Arizal et al. 2022)
13 reactions and 22 genes.
The model file names no subsystems; reactions are grouped by the subsystem or pathway that their identifiers have in BiGG, VMH, KEGG or MetaCyc, so a group may be only a fragment of its pathway.
Identifiers like ert:EUR_30330 are KEGG genes, often of other species, which seem to stand in for this genome's matching genes.

reaction | equation | compartment | EC | gene rule | PMID
N-Succinyl-L-2,6-Diaminoheptanedioate:2-Oxoglutarate Amino-Transferase | N-Succinyl-L-2,6-diaminopimelate + 2-Oxoglutarate ⇌ N-Succinyl-L-2-amino-6-oxopimelate + L-Glutamate | cytosol | 2.6.1.17 | ert:EUR_30330 or coo:CCU_01010 | -
2-Aminoadipic Aminotransferase | L-2-Aminoadipate + 2-Oxoglutarate ⇌ 2-Oxoadipate + L-Glutamate | cytosol | 2.6.1.39 | boa:Bovatus_02363 or cad:Curi_c14420 or clb:Clo1100_2190 or eac:EAL2_c09840 | -
Acetyl-L,L-diaminopimelate aminotransferase | N-acetyl-LL-2,6-diaminopimelate + 2-Oxoglutarate ⇌ L-2-Acetamido-6-oxopimelate + L-Glutamate | cytosol | 2.6.1.- | stea:C0679_14595 | -
Acetyl-CoA:L-2,3,4,5-tetrahydrodipicolinate N2-acetyltransferase | H2O + Acetyl-CoA + tetrahydrodipicolinate ⇌ L-2-Acetamido-6-oxopimelate + CoA | cytosol | 2.3.1.89 | - | -
N6-Acetyl-LL-2,6-diaminoheptanedioate amidohydrolase | N-acetyl-LL-2,6-diaminopimelate + H2O ⇌ LL-2,6-Diaminopimelate + Acetate | cytosol | 3.5.1.47 | - | -
DAPE | LL-2,6-Diaminopimelate ⇌ meso-2,6-Diaminopimelate | cytosol | 5.1.1.7 | rto:RTO_29490 | -
DAP-decarboxylase | meso-2,6-Diaminopimelate + H+ → L-Lysine + CO2 | cytosol | 4.1.1.20 | coo:CCU_18530 or shi:Shel_17190 or caer:CSV91_01285 | -
Udp-N-Acetylmuramoyl-L-Alanyl-D-Glutamate:(L)-Meso-2,6-Diaminoheptanedioate Gamma-Ligase (Adp-Forming) | ATP + meso-2,6-Diaminopimelate + UDP-N-acetylmuramoyl-L-alanyl-D-glutamate → UDP-N-acetylmuramoyl-L-alanyl-D-gamma-glutamyl-meso-2-6-diaminopimelate + ADP + Phosphate + H+ | cytosol | 6.3.2.13 | ooe:OEOE_0897 or erm:EYR00_09675 or rto:RTO_10730 | -
UDP-N-acetylmuramoyl-L-alanyl-D-glutamyl-meso-2,6-diaminopimeloyl-D-alanyl-D-alanine synthetase | UDP-N-acetylmuramoyl-L-alanyl-D-gamma-glutamyl-meso-2-6-diaminopimelate + ATP + Ala-Ala ⇌ UDP-N-acetylmuramoyl-L-alanyl-D-glutamyl-6-carboxy-L-lysyl-D-alanyl- D-alanine + ADP + Phosphate + H+ | cytosol | 6.3.2.10, 6.3.2.15 | slac:SKTS_14590 or coo:CCU_11950 or halk:CUU95_12670 or hmo:HM1_1592 or dsf:UWK_01734 | -
meso-2,6-diaminoheptanedioate:NADP+ oxidoreductase (deaminating) | H2O + NADP + meso-2,6-Diaminopimelate ⇌ L-2-Amino-6-oxopimelate + NADPH + NH3 + H+ | cytosol | 1.4.1.16 | rgn:RGna_07830 | -
Ll-Dap Aminotransferase | 2-Oxoglutarate + LL-2,6-Diaminopimelate → H2O + L-Glutamate + H+ + tetrahydrodipicolinate | cytosol | 2.6.1.83 | eel:EUBELI_00672 | -
(S)-2,3,4,5-tetrahydropyridine-2,6-dicarboxylate:NAD(P)+ oxidoreductase | tetrahydrodipicolinate + NAD ⇌ Dihydrodipicolinate + NADH + H+ | cytosol | 1.3.1.26 | coo:CCU_02860 | -
(S)-2,3,4,5-tetrahydropyridine-2,6-dicarboxylate:NAD(P)+ oxidoreductase | NADP + tetrahydrodipicolinate ⇌ NADPH + H+ + Dihydrodipicolinate | cytosol | 1.3.1.26 | coo:CCU_02860 | -

Genes: slac:SKTS_14590, coo:CCU_11950, halk:CUU95_12670, hmo:HM1_1592, dsf:UWK_01734, ert:EUR_30330, coo:CCU_01010, boa:Bovatus_02363, cad:Curi_c14420, clb:Clo1100_2190, eac:EAL2_c09840, coo:CCU_18530, shi:Shel_17190, caer:CSV91_01285, ooe:OEOE_0897, erm:EYR00_09675, rto:RTO_10730, stea:C0679_14595, rto:RTO_29490, coo:CCU_02860, eel:EUBELI_00672, rgn:RGna_07830